A KEGG organism pathway
Organism: Mycolicibacterium smegmatis MC2 155 (Prokaryotes > Bacteria > Actinomycetota > Mycolicibacterium)
The steps and any description are KEGG's general ones. This genome's genes are matched to them by orthology.

Reactions:
2-Chloromaleylacetate => 2-Maleylacetate. 2-Chloromaleylacetate + NADH <=> 2-Maleylacetate + NAD+ + Cl- (R05355, EC 1.3.1.32). Catalysed by maleylacetate reductase: MSMEG_6712.
2,5-Dichloro-carboxymethylenebut-2-en-4-olide => 2,5-Dichloro-4-oxohex-2-enedioate. 2,5-Dichloro-carboxymethylenebut-2-en-4-olide + H2O <=> 2,5-Dichloro-4-oxohex-2-enedioate (R06835, EC 3.1.1.45). Catalysed by carboxymethylenebutenolidase: MSMEG_2444.
2,5-Dichloro-4-oxohex-2-enedioate => 2-Chloro-3-oxoadipate. 2,5-Dichloro-4-oxohex-2-enedioate + 2 NADH + 2 H+ <=> 2-Chloro-3-oxoadipate + Hydrochloric acid + 2 NAD+ (R06848, EC 1.3.1.32). Catalysed by maleylacetate reductase: MSMEG_6712.
Chloroacetic acid => Glycolate. Chloroacetic acid + H2O <=> Glycolate + Hydrochloric acid (R05287, EC 3.8.1.2). Catalysed by 2-haloacid dehalogenase: dehII (MSMEG_0115), dehII (MSMEG_3450), MSMEG_4059.
cis-2-Chloro-4-carboxymethylenebut-2-en-1,4-olide => 2-Chloromaleylacetate. cis-2-Chloro-4-carboxymethylenebut-2-en-1,4-olide + H2O <=> 2-Chloromaleylacetate (R05511, EC 3.1.1.45). Catalysed by carboxymethylenebutenolidase: MSMEG_2444.
trans-4-Carboxymethylenebut-2-en-4-olide => 2-Maleylacetate. trans-4-Carboxymethylenebut-2-en-4-olide + H2O <=> 2-Maleylacetate (R06838, EC 3.1.1.45). Catalysed by carboxymethylenebutenolidase: MSMEG_2444.
4-Chlorocatechol => 3-Chloro-cis,cis-muconate. 4-Chlorocatechol + Oxygen <=> 3-Chloro-cis,cis-muconate (R04258, EC 1.13.11.1). Catalysed by catechol 1,2-dioxygenase: catA (MSMEG_1911), MSMEG_6713.
cis-4-Carboxymethylenebut-2-en-4-olide => 2-Maleylacetate. cis-4-Carboxymethylenebut-2-en-4-olide + H2O <=> 2-Maleylacetate (R03893, EC 3.1.1.45). Catalysed by carboxymethylenebutenolidase: MSMEG_2444.
Protoanemonin => cis-Acetylacrylate. Protoanemonin + H2O <=> cis-Acetylacrylate (R05510, EC 3.1.1.45). Catalysed by carboxymethylenebutenolidase: MSMEG_2444.
Tetrachlorocatechol => Tetrachloro-cis,cis-muconate. Tetrachlorocatechol + Oxygen <=> Tetrachloro-cis,cis-muconate (R09134, EC 1.13.11.1). Catalysed by catechol 1,2-dioxygenase: catA, MSMEG_6713.
2,3,5-Trichlorodienelactone => 2,3,5-Trichloromaleylacetate. 2,3,5-Trichlorodienelactone + H2O <=> 2,3,5-Trichloromaleylacetate (R09136, EC 3.1.1.45). Catalysed by carboxymethylenebutenolidase: MSMEG_2444.
2,3,5-Trichloromaleylacetate => 2,4-Dichloro-3-oxoadipate. 2,3,5-Trichloromaleylacetate + 2 NADH + 2 H+ <=> 2,4-Dichloro-3-oxoadipate + 2 NAD+ + Hydrochloric acid (R09137, EC 1.3.1.32). Catalysed by maleylacetate reductase: MSMEG_6712.
2,3,5-Trichloromaleylacetate => 2,4-Dichloro-3-oxoadipate. 2,3,5-Trichloromaleylacetate + 2 NADPH + 2 H+ <=> 2,4-Dichloro-3-oxoadipate + 2 NADP+ + Hydrochloric acid (R09138, EC 1.3.1.32). Catalysed by maleylacetate reductase: MSMEG_6712.

Other genes on the map:
MSMEG_1984
MSMEG_4041
MSMEG_6314
MSMEG_6708
MSMEG_6837

The pathway described above: Chlorocyclohexane and chlorobenzene degradation - Mycolicibacterium smegmatis MC2 155
KEGG pathway msm00361
Class: Metabolism > Xenobiotics biodegradation and metabolism
